Pentose phosphate pathway in unclassified Bacteroides (metagenomic species pangenome msp_0351)
Subsystem of Gut microbiome atlas model msp_0351, a genome-scale metabolic model of unclassified Bacteroides (metagenomic species pangenome msp_0351). It holds 14 reactions.
The model file names no subsystems; reactions are grouped by the subsystem or pathway that their identifiers have in BiGG, VMH, KEGG or MetaCyc, so a group may be only a fragment of its pathway.

- ATP + D-Ribose -> ADP + ribose-5-phosphate in the cytosol. ATP:D-ribose 5-phosphotransferase (EC 2.7.1.15), no gene assigned.
- ATP + ribose-5-phosphate -> AMP + PRPP in the cytosol. ATP:D-ribose-5-phosphate pyrophosphotransferase (EC 2.7.6.1), no gene assigned.
- ribose-5-phosphate <-> D-Ribulose5-phosphate in the cytosol. D-Ribose-5-phosphate ketol-isomerase (EC 5.3.1.6), no gene assigned.
- D-Ribulose5-phosphate <-> D-Xylulose5-phosphate in the cytosol. D-Ribulose-5-phosphate 3-epimerase (EC 5.1.3.1), no gene assigned.
- Ribose 1-phosphate <-> ribose-5-phosphate in the cytosol. D-Ribose 1,5-phosphomutase (EC 5.4.2.2, 5.4.2.7), no gene assigned.
- deoxyribose-5-phosphate <-> Acetaldehyde + Glyceraldehyde3-phosphate in the cytosol. 2-Deoxy-D-ribose-5-phosphate acetaldehyde-lyase (EC 4.1.2.4), no gene assigned.
- Glyceraldehyde3-phosphate + Sedoheptulose7-phosphate -> ribose-5-phosphate + D-Xylulose5-phosphate in the cytosol. Sedoheptulose-7-phosphate:D-glyceraldehyde-3-phosphate (EC 2.2.1.1), no gene assigned.
- Glyceraldehyde3-phosphate + Sedoheptulose7-phosphate <-> D-fructose-6-phosphate + D-Erythrose4-phosphate in the cytosol. Sedoheptulose-7-phosphate:D-glyceraldehyde-3-phosphate (EC 2.2.1.2), no gene assigned.
- 2-Keto-3-deoxy-6-phosphogluconate <-> Pyruvate + Glyceraldehyde3-phosphate in the cytosol. 2-dehydro-3-deoxy-D-gluconate-6-phosphate (EC 4.1.2.14), no gene assigned.
- NAD + beta-D-Glucose <-> NADH + H+ + Gluconolactone in the cytosol. beta-D-Glucose:NAD+ 1-oxoreductase (EC 1.1.1.47), no gene assigned.
- NADP + beta-D-Glucose <-> NADPH + H+ + Gluconolactone in the cytosol. beta-D-Glucose:NADP+ 1-oxoreductase (EC 1.1.1.47), no gene assigned.
- ATP + 2-keto-3-deoxygluconate -> ADP + 2-Keto-3-deoxy-6-phosphogluconate in the cytosol. ATP:2-dehydro-3-deoxy-D-gluconate 6-phosphotransferase (EC 2.7.1.45), no gene assigned.
- NADPH + H+ + 2-Dehydro-D-gluconate -> NADP + GLCN in the cytosol. D-gluconate:NADP+ oxidoreductase (EC 1.1.1.215), no gene assigned.
- ATP + Glycerate -> ADP + 2-Phospho-D-glycerate in the cytosol. glycerate kinase (EC 2.7.1.31), no gene assigned.